Malonyl-CoA biosynthesis in Drechslerella stenobrocha 248

Class: Lipid metabolism. Proteins placed by automatic annotation (unreviewed entries).

Sub-pathway: malonyl-CoA from acetyl-CoA
Step 1 of 1: biotin carboxylase (EC 6.3.4.14); acetyl-CoA carboxylase (EC 6.4.1.2). Genes: DRE_03727 (W7IDB6)
  N(6)-biotinyl-L-lysyl-[protein] + hydrogencarbonate + ATP = N(6)-carboxybiotinyl-L-lysyl-[protein] + ADP + phosphate + H(+) [RHEA:13501]
  hydrogencarbonate + acetyl-CoA + ATP = malonyl-CoA + ADP + phosphate + H(+) [RHEA:11308]
